# Citrate cycle (TCA cycle) - Bacillus albus
KEGG pathway balu00020
Organism: Bacillus albus (Prokaryotes > Bacteria > Bacilli > Bacillus)
Projected from a reference pathway through KEGG orthologs, so not all of it need apply to this organism.
Class: Metabolism > Carbohydrate metabolism

The citrate cycle (TCA cycle, Krebs cycle) is an important aerobic pathway for the final steps of the oxidation of carbohydrates and fatty acids. The cycle starts with acetyl-CoA, the activated form of acetate, derived from glycolysis and pyruvate oxidation for carbohydrates and from beta oxidation of fatty acids. The two-carbon acetyl group in acetyl-CoA is transferred to the four-carbon compound of oxaloacetate to form the six-carbon compound of citrate. In a series of reactions two carbons in citrate are oxidized to CO2 and the reaction pathway supplies NADH for use in the oxidative phosphorylation and other metabolic processes. The pathway also supplies important precursor metabolites including 2-oxoglutarate. At the end of the cycle the remaining four-carbon part is transformed back to oxaloacetate. According to the genome sequence data, many organisms seem to lack genes for the full cycle, but contain genes for specific segments.

Citrate cycle (TCA cycle, Krebs cycle) (module M00009, complete in this genome):
(1) Acetyl-CoA + Oxaloacetate <=> Citrate. Citrate + CoA <=> Acetyl-CoA + H2O + Oxaloacetate (R00351, EC 2.3.3.1, 2.3.3.5). Catalysed by citrate synthase: mmgD (QRY64_13990), citZ (QRY64_25880).
(2) Citrate <=> Isocitrate. Citrate <=> cis-Aconitate + H2O (R01325, EC 4.2.1.3). Catalysed by aconitate hydratase: acnA (QRY64_20700). Then: Isocitrate <=> cis-Aconitate + H2O (R01900, EC 4.2.1.3). Catalysed by aconitate hydratase: acnA. Alternatively: Citrate <=> Isocitrate (R01324, EC 4.2.1.3). Catalysed by aconitate hydratase: acnA.
(3) Isocitrate => 2-Oxoglutarate. Isocitrate + NADP+ <=> Oxalosuccinate + NADPH + H+ (R01899, EC 1.1.1.42). Catalysed by isocitrate dehydrogenase: icd (QRY64_25875). Then: Oxalosuccinate <=> 2-Oxoglutarate + CO2 (R00268, EC 1.1.1.42). Catalysed by isocitrate dehydrogenase: icd. Alternatively: Isocitrate + NADP+ <=> 2-Oxoglutarate + CO2 + NADPH + H+ (R00267, EC 1.1.1.42). Catalysed by isocitrate dehydrogenase: icd.
(4) 2-Oxoglutarate + Enzyme N6-(lipoyl)lysine => [Dihydrolipoyllysine-residue succinyltransferase] S-succinyldihydrolipoyllysine. 2-Oxoglutarate + Thiamin diphosphate <=> 3-Carboxy-1-hydroxypropyl-ThPP + CO2 (R00621, EC 1.2.4.2). Catalysed by 2-oxoglutarate dehydrogenase E1 component: odhA (QRY64_08765). Then: 3-Carboxy-1-hydroxypropyl-ThPP + Enzyme N6-(lipoyl)lysine <=> [Dihydrolipoyllysine-residue succinyltransferase] S-succinyldihydrolipoyllysine + Thiamin diphosphate (R03316, EC 1.2.4.2). Catalysed by 2-oxoglutarate dehydrogenase E1 component: odhA. Alternatively: 2-Oxoglutarate + Enzyme N6-(lipoyl)lysine <=> [Dihydrolipoyllysine-residue succinyltransferase] S-succinyldihydrolipoyllysine + CO2 (R01700, EC 1.2.4.2). Catalysed by 2-oxoglutarate dehydrogenase E1 component: odhA.
(5) [Dihydrolipoyllysine-residue succinyltransferase] S-succinyldihydrolipoyllysine <=> Succinyl-CoA + Enzyme N6-(dihydrolipoyl)lysine. Succinyl-CoA + Enzyme N6-(dihydrolipoyl)lysine <=> CoA + [Dihydrolipoyllysine-residue succinyltransferase] S-succinyldihydrolipoyllysine (R02570, EC 2.3.1.61). Catalysed by 2-oxoglutarate dehydrogenase E2 component (dihydrolipoamide succinyltransferase): odhB (QRY64_08760).
(6) Enzyme N6-(dihydrolipoyl)lysine <=> Enzyme N6-(lipoyl)lysine. Enzyme N6-(dihydrolipoyl)lysine + NAD+ <=> Enzyme N6-(lipoyl)lysine + NADH + H+ (R07618, EC 1.8.1.4). Catalysed by dihydrolipoyl dehydrogenase: lpdA (QRY64_15700), lpdA (QRY64_22735), lpdA (QRY64_23735).
  Alternative to steps 4-5: 2-Oxoglutarate <=> Succinyl-CoA. 2 Reduced ferredoxin + Succinyl-CoA + CO2 + 2 H+ <=> 2 Oxidized ferredoxin + 2-Oxoglutarate + CoA (R01197, EC 1.2.7.11, 1.2.7.3). Catalysed by 2-oxoglutarate/2-oxoacid ferredoxin oxidoreductase subunit alpha: QRY64_21510; 2-oxoglutarate/2-oxoacid ferredoxin oxidoreductase subunit beta: QRY64_21505.
(7) Succinyl-CoA <=> Succinate. ATP + Succinate + CoA <=> ADP + Orthophosphate + Succinyl-CoA (R00405, EC 6.2.1.5). Catalysed by succinyl-CoA synthetase alpha subunit: sucD (QRY64_22060); succinyl-CoA synthetase beta subunit: sucC (QRY64_22065). Alternatively: Succinyl-CoA + Acetate <=> Acetyl-CoA + Succinate (R10343, EC 2.8.3.18). Catalysed by succinyl-CoA:acetate CoA-transferase: QRY64_11415.
(8) Succinate <=> Fumarate. Quinone + Succinate <=> Hydroquinone + Fumarate (R02164, EC 1.3.5.1). Catalysed by succinate dehydrogenase flavoprotein subunit: sdhA (QRY64_25470); succinate dehydrogenase iron-sulfur subunit: sdhB (QRY64_25465); succinate dehydrogenase cytochrome b subunit: sdhC (QRY64_25475).
(9) Fumarate <=> (S)-Malate. (S)-Malate <=> Fumarate + H2O (R01082, EC 4.2.1.2). Catalysed by fumarate hydratase, class I: fumA (QRY64_04725); fumarate hydratase, class II: fumC (QRY64_11015).
(10) (S)-Malate => Oxaloacetate. (S)-Malate + NAD+ <=> Oxaloacetate + NADH + H+ (R00342, EC 1.1.1.37). Catalysed by malate dehydrogenase: mdh (QRY64_25870). Alternatively: (S)-Malate + Quinone <=> Oxaloacetate + Hydroquinone (R00361, EC 1.1.5.4). Catalysed by malate dehydrogenase (quinone): QRY64_16925.

Pyruvate oxidation, pyruvate => acetyl-CoA (module M00307, complete in this genome):
(1) Pyruvate + Thiamin diphosphate => 2-(alpha-Hydroxyethyl)thiamine diphosphate. Pyruvate + Thiamin diphosphate <=> 2-(alpha-Hydroxyethyl)thiamine diphosphate + CO2 (R00014, EC 1.2.4.1). Catalysed by pyruvate dehydrogenase E1 component subunit alpha: pdhA (QRY64_22750); pyruvate dehydrogenase E1 component subunit beta: pdhB (QRY64_22745).
(2) 2-(alpha-Hydroxyethyl)thiamine diphosphate + Enzyme N6-(lipoyl)lysine <=> [Dihydrolipoyllysine-residue acetyltransferase] S-acetyldihydrolipoyllysine + Thiamin diphosphate (R03270, EC 1.2.4.1). Catalysed by pyruvate dehydrogenase E1 component subunit alpha: pdhA; pyruvate dehydrogenase E1 component subunit beta: pdhB.
(3) [Dihydrolipoyllysine-residue acetyltransferase] S-acetyldihydrolipoyllysine <=> Acetyl-CoA + Enzyme N6-(dihydrolipoyl)lysine. Acetyl-CoA + Enzyme N6-(dihydrolipoyl)lysine <=> CoA + [Dihydrolipoyllysine-residue acetyltransferase] S-acetyldihydrolipoyllysine (R02569, EC 2.3.1.12). Catalysed by pyruvate dehydrogenase E2 component (dihydrolipoyllysine-residue acetyltransferase): QRY64_15695, pdhC (QRY64_22740).
  Alternative to steps 1-3: Pyruvate => Acetyl-CoA. Pyruvate + CoA + NAD+ <=> Acetyl-CoA + CO2 + NADH + H+ (R00209, EC 1.2.1.104). Catalysed by pyruvate dehydrogenase E1 component subunit alpha: pdhA; pyruvate dehydrogenase E1 component subunit beta: pdhB; dihydrolipoyl dehydrogenase: lpdA; pyruvate dehydrogenase E2 component (dihydrolipoyllysine-residue acetyltransferase): QRY64_15695, pdhC. Alternatively: 2 Reduced ferredoxin + Acetyl-CoA + CO2 + 2 H+ <=> 2 Oxidized ferredoxin + Pyruvate + CoA (R01196, EC 1.2.7.11). Catalysed by 2-oxoglutarate/2-oxoacid ferredoxin oxidoreductase subunit alpha: QRY64_21510; 2-oxoglutarate/2-oxoacid ferredoxin oxidoreductase subunit beta: QRY64_21505.
(4) Enzyme N6-(dihydrolipoyl)lysine <=> Enzyme N6-(lipoyl)lysine. Reaction R07618 (lpdA), as in step 6 of module M00009.

Further reactions:
  Oxaloacetate => Phosphoenolpyruvate. ATP + Oxaloacetate <=> ADP + Phosphoenolpyruvate + CO2 (R00341, EC 4.1.1.49). Catalysed by phosphoenolpyruvate carboxykinase (ATP): pckA (QRY64_26795).
  Pyruvate => Oxaloacetate. ATP + Pyruvate + HCO3- <=> ADP + Orthophosphate + Oxaloacetate (R00344, EC 6.4.1.1). Catalysed by pyruvate carboxylase: pyc (QRY64_22620).

Compounds on the reference map, across all species:
Pyruvate; Acetyl-CoA; 2-Oxoglutarate; Oxaloacetate; Succinate; Thiamin diphosphate; Phosphoenolpyruvate; Succinyl-CoA; Fumarate; (S)-Malate; Citrate; Isocitrate; cis-Aconitate; 2-(alpha-Hydroxyethyl)thiamine diphosphate; Oxalosuccinate; 3-Carboxy-1-hydroxypropyl-ThPP; Enzyme N6-(lipoyl)lysine; Enzyme N6-(dihydrolipoyl)lysine; [Dihydrolipoyllysine-residue succinyltransferase] S-succinyldihydrolipoyllysine; [Dihydrolipoyllysine-residue acetyltransferase] S-acetyldihydrolipoyllysine

Modules complete in this genome:
  Citrate cycle, first carbon oxidation, oxaloacetate => 2-oxoglutarate (M00010)
  Citrate cycle, second carbon oxidation, 2-oxoglutarate => oxaloacetate (M00011)
  Gluconeogenesis, oxaloacetate => fructose-6P (M00003)
  Citrate cycle (TCA cycle, Krebs cycle) (M00009)
  Pyruvate oxidation, pyruvate => acetyl-CoA (M00307)
  Methylcitrate cycle (M00982)

Related pathways:
  Glycolysis / Gluconeogenesis; Ascorbate and aldarate metabolism; Fatty acid biosynthesis; Fatty acid degradation; Oxidative phosphorylation; Arginine biosynthesis; Alanine, aspartate and glutamate metabolism; Valine, leucine and isoleucine degradation; Tyrosine metabolism; D-Amino acid metabolism; Glyoxylate and dicarboxylate metabolism
